Organism: Solanum lycopersicum
Source: TomatoCyc table of 20230103 (computationally predicted pathway/genome database)

Steps:
1. (S)-coclaurine + a reduced [NADPH-hemoprotein reductase] + dioxygen => 6-O-methylnorlaudanosoline + an oxidized [NADPH-hemoprotein reductase] + H2O (EC 1.14.14)
   no enzyme is linked to this step in the database
2. S-adenosyl-L-methionine + 6-O-methylnorlaudanosoline => S-adenosyl-L-homocysteine + (S)-norreticuline + H+ (EC 2.1.1.121)
   no enzyme is linked to this step in the database
3. S-adenosyl-L-methionine + (S)-norreticuline => (S)-norlaudanine + S-adenosyl-L-homocysteine + H+ (EC 2.1.1)
   no enzyme is linked to this step in the database
4. S-adenosyl-L-methionine + (S)-norlaudanine => (S)-tetrahydropapaverine + S-adenosyl-L-homocysteine + H+ (EC 2.1.1)
   no enzyme is linked to this step in the database
5. S-adenosyl-L-methionine + (S)-reticuline => H+ + (S)-laudanine + S-adenosyl-L-homocysteine (EC 2.1.1.291)
   no enzyme is linked to this step in the database
6. S-adenosyl-L-methionine + (S)-laudanine => laudanosine + S-adenosyl-L-homocysteine + H+ (EC 2.1.1)
   no enzyme is linked to this step in the database
7. laudanosine => (S)-tetrahydropapaverine
   no enzyme is linked to this step in the database
8. (S)-tetrahydropapaverine + an oxidized electron carrier => dihydropapaverine + a reduced two electron carrier + H+
   enzyme: tetrahydropapaverine oxidase, encoded by Solyc02g081220.3, Solyc03g006690.1
   follows step 4
9. dihydropapaverine + an oxidized electron carrier => papaverine + a reduced two electron carrier
   enzyme: tetrahydropapaverine oxidase, encoded by Solyc02g081220.3, Solyc03g006690.1

Genes (2): Solyc02g081220, Solyc03g006690

This is the pathway papaverine biosynthesis

Identifier: PWY-7363
Pathway class: Isoquinoline and Benzylisoquinoline Alkaloid Biosynthesis
Evidence in the reference record: computational

Summary (from the reference record of this pathway):
Papaverine is a benzylisoquinoline alkaloid that was first discovered in 1848. It is usually found a minor component in most of the opium poppy varieties. Papaverine has several medicinal activities such as antispasmodic [PMID 6529614] and vasodilatory. It has been used in clinic treatment of cerebral vasospasm [PMID 15990041]. Its biosynthetic route was initially proposed almost a century ago however is still controversial and under debate. Mainly there are two proposed routes, the N-demethylation pathway starting from (S)-reticuline as supported by a recent radio tracer study [PMID 20494383], and the (S)-coclaurine-derived pathway, supported by comparative transcriptome evidence [PMID 23738019]. Only three enzymes of the proposed routes have been identified and characterized, namely 7OMT in the N-demethylation pathway, N7OMT in the (S)-coclaurine-derived pathway, and an oxidase catalyzes the last step shared by both routes.
